Organism: Linum usitatissimum
Source: PlantRegMap
Method: promoter motif matches that lie in conserved elements or pass the FunTFBS conservation filter

Targets with a functional binding site (FunTFBS) (385):
Lus10000375.g, Lus10000492.g, Lus10000563.g, Lus10000675.g, Lus10000968.g, Lus10001101.g, Lus10001102.g, Lus10001265.g, Lus10001294.g, Lus10001580.g, Lus10001624.g, Lus10001663.g, Lus10001815.g, Lus10001956.g, Lus10001969.g, Lus10002173.g, Lus10002185.g, Lus10002476.g, Lus10002789.g, Lus10002806.g, Lus10002814.g, Lus10003128.g, Lus10003249.g, Lus10003250.g, Lus10003326.g,
Lus10003432.g, Lus10003480.g, Lus10003570.g, Lus10003575.g, Lus10003620.g, Lus10003648.g, Lus10003676.g, Lus10003743.g, Lus10003967.g, Lus10004216.g, Lus10004217.g, Lus10004283.g, Lus10004328.g, Lus10004386.g, Lus10004400.g, Lus10004401.g, Lus10004544.g, Lus10004695.g, Lus10004917.g, Lus10005041.g, Lus10005106.g, Lus10005331.g, Lus10005356.g, Lus10005357.g, Lus10005459.g,
Lus10005867.g, Lus10005975.g, Lus10006133.g, Lus10006351.g, Lus10006385.g, Lus10006640.g, Lus10006664.g, Lus10006717.g, Lus10006749.g, Lus10006846.g, Lus10006991.g, Lus10007021.g, Lus10007029.g, Lus10007037.g, Lus10007214.g, Lus10007253.g, Lus10007291.g, Lus10007321.g, Lus10007488.g, Lus10007495.g, Lus10007544.g, Lus10007646.g, Lus10007888.g, Lus10007906.g, Lus10007952.g,
Lus10007954.g, Lus10007965.g, Lus10008025.g, Lus10008166.g, Lus10008238.g, Lus10008254.g, Lus10008408.g, Lus10008475.g, Lus10008628.g, Lus10008631.g, Lus10008782.g, Lus10008847.g, Lus10008848.g, Lus10008872.g, Lus10008959.g, Lus10009004.g, Lus10009059.g, Lus10009442.g, Lus10009453.g, Lus10009575.g, Lus10009660.g, Lus10009686.g, Lus10009764.g, Lus10009812.g, Lus10010020.g,
Lus10010285.g, Lus10010528.g, Lus10010669.g, Lus10010709.g, Lus10010872.g, Lus10010949.g, Lus10011054.g, Lus10011124.g, Lus10011153.g, Lus10011154.g, Lus10011270.g, Lus10011502.g, Lus10011506.g, Lus10011572.g, Lus10011590.g, Lus10011637.g, Lus10011800.g, Lus10011851.g, Lus10011860.g, Lus10012051.g, Lus10012055.g, Lus10012238.g, Lus10012344.g, Lus10012700.g, Lus10012782.g,
Lus10012826.g, Lus10012895.g, Lus10012970.g, Lus10013274.g, Lus10013280.g, Lus10013312.g, Lus10013331.g, Lus10013352.g, Lus10013717.g, Lus10013826.g, Lus10013849.g, Lus10013918.g, Lus10013922.g, Lus10013931.g, Lus10013936.g, Lus10014014.g, Lus10014384.g, Lus10015187.g, Lus10015228.g, Lus10015274.g, Lus10015291.g, Lus10015622.g, Lus10015728.g, Lus10015800.g, Lus10015909.g,
Lus10016217.g, Lus10016336.g, Lus10016364.g, Lus10016661.g, Lus10016745.g, Lus10016787.g, Lus10016790.g, Lus10017041.g, Lus10017165.g, Lus10017193.g, Lus10017252.g, Lus10017385.g, Lus10017493.g, Lus10017616.g, Lus10017681.g, Lus10018024.g, Lus10018103.g, Lus10018131.g, Lus10018246.g, Lus10018247.g, Lus10018393.g, Lus10018396.g, Lus10018449.g, Lus10018549.g, Lus10018623.g,
Lus10018801.g, Lus10018893.g, Lus10018894.g, Lus10019034.g, Lus10019240.g, Lus10019252.g, Lus10019277.g, Lus10019323.g, Lus10019374.g, Lus10019598.g, Lus10019667.g, Lus10019814.g, Lus10019830.g, Lus10019852.g, Lus10019902.g, Lus10020282.g, Lus10020289.g, Lus10020290.g, Lus10020311.g, Lus10020404.g, Lus10020669.g, Lus10020875.g, Lus10020898.g, Lus10020938.g, Lus10020996.g,
Lus10021004.g, Lus10021088.g, Lus10021396.g, Lus10021397.g, Lus10021495.g, Lus10021631.g, Lus10021896.g, Lus10021897.g, Lus10022218.g, Lus10022290.g, Lus10022300.g, Lus10022301.g, Lus10022431.g, Lus10022445.g, Lus10022775.g, Lus10022789.g, Lus10023077.g, Lus10023129.g, Lus10023141.g, Lus10023237.g, Lus10023305.g, Lus10023376.g, Lus10023702.g, Lus10023800.g, Lus10023801.g,
Lus10023879.g, Lus10023889.g, Lus10023949.g, Lus10024025.g, Lus10024169.g, Lus10024310.g, Lus10024508.g, Lus10024625.g, Lus10024643.g, Lus10025026.g, Lus10025051.g, Lus10025059.g, Lus10025090.g, Lus10025681.g, Lus10026001.g, Lus10026027.g, Lus10026035.g, Lus10026103.g, Lus10026335.g, Lus10026614.g, Lus10026729.g, Lus10026749.g, Lus10026849.g, Lus10026904.g, Lus10026980.g,
Lus10027281.g, Lus10027282.g, Lus10027504.g, Lus10027733.g, Lus10027804.g, Lus10027812.g, Lus10027866.g, Lus10027990.g, Lus10028281.g, Lus10028282.g, Lus10028288.g, Lus10028318.g, Lus10028352.g, Lus10028589.g, Lus10028685.g, Lus10028699.g, Lus10028705.g, Lus10028712.g, Lus10028861.g, Lus10029071.g, Lus10029194.g, Lus10029200.g, Lus10029273.g, Lus10029276.g, Lus10029289.g,
Lus10029368.g, Lus10029371.g, Lus10029420.g, Lus10029539.g, Lus10029760.g, Lus10029768.g, Lus10029957.g, Lus10029991.g, Lus10030379.g, Lus10030449.g, Lus10030600.g, Lus10030601.g, Lus10030803.g, Lus10030889.g, Lus10030890.g, Lus10031096.g, Lus10031321.g, Lus10031529.g, Lus10031540.g, Lus10031630.g, Lus10031826.g, Lus10031892.g, Lus10032041.g, Lus10032231.g, Lus10032233.g,
Lus10032341.g, Lus10032391.g, Lus10032504.g, Lus10032545.g, Lus10032787.g, Lus10033038.g, Lus10033129.g, Lus10033262.g, Lus10033327.g, Lus10033570.g, Lus10033971.g, Lus10034119.g, Lus10034137.g, Lus10034188.g, Lus10034312.g, Lus10034349.g, Lus10034503.g, Lus10034633.g, Lus10034642.g, Lus10034947.g, Lus10035074.g, Lus10035133.g, Lus10035207.g, Lus10035265.g, Lus10035273.g,
Lus10035315.g, Lus10035333.g, Lus10035570.g, Lus10035621.g, Lus10035990.g, Lus10036174.g, Lus10036556.g, Lus10036557.g, Lus10036562.g, Lus10036684.g, Lus10036734.g, Lus10036801.g, Lus10036839.g, Lus10036948.g, Lus10037297.g, Lus10037448.g, Lus10037670.g, Lus10037710.g, Lus10037901.g, Lus10037937.g, Lus10038077.g, Lus10038426.g, Lus10038580.g, Lus10038581.g, Lus10038795.g,
Lus10038888.g, Lus10039061.g, Lus10039065.g, Lus10039158.g, Lus10039234.g, Lus10039265.g, Lus10039322.g, Lus10039363.g, Lus10039517.g, Lus10039722.g, Lus10039816.g, Lus10039856.g, Lus10040019.g, Lus10040030.g, Lus10040658.g, Lus10041050.g, Lus10041291.g, Lus10041424.g, Lus10041554.g, Lus10041726.g, Lus10041727.g, Lus10041802.g, Lus10041882.g, Lus10041883.g, Lus10041924.g,
Lus10042246.g, Lus10042268.g, Lus10042327.g, Lus10042559.g, Lus10042589.g, Lus10042915.g, Lus10043002.g, Lus10043129.g, Lus10043384.g, Lus10043395.g

Regulon: Lus10008214.g targets
